Isopentenyl diphosphate biosynthesis via mevalonate pathway in Hirondellea gigas

Class: Isoprenoid biosynthesis. Proteins placed by automatic annotation (unreviewed entries).

Sub-pathway: isopentenyl diphosphate from (R)-mevalonate
Step 1 of 3: mevalonate kinase (EC 2.7.1.36). Genes: A0A2P2I7N0, A0A6A7G3U6
  (R)-mevalonate + ATP = (R)-5-phosphomevalonate + ADP + H(+) [RHEA:17065]

Not placed at a step:
Other members. Genes: A0A2P2ICV3
